# RNA processing > RNA modification > rRNA/tRNA methylation > C/D small nucleolar ribonucleoprotein (snoRNP) rRNA methylation complex > Nop58 snoRNP scaffold component

Organism: Cyanidioschyzon merolae
Source: MapMan bin assignment (Mercator4 X4, Ensembl Plants 39)

Genes assigned to this bin (1):
- CYME_CMT605C (box C/D snoRNP component Nop58)

Identifier: 16.7.7.5.3
Parent bin: RNA processing > RNA modification > rRNA/tRNA methylation > C/D small nucleolar ribonucleoprotein (snoRNP) rRNA methylation complex
